L-phenylalanine biosynthesis in Ewingella americana ATCC 33852

Class: Amino-acid biosynthesis. Proteins placed by automatic annotation (unreviewed entries).

Sub-pathway: phenylpyruvate from prephenate
Step 1 of 1: prephenate dehydratase (EC 4.2.1.51); chorismate mutase (EC 5.4.99.5). Genes: GEAM_0468 (A0A085GND0)
  prephenate + H(+) = 3-phenylpyruvate + CO2 + H2O [RHEA:21648]
  chorismate = prephenate [RHEA:13897]
